Organism: Chenopodium quinoa
Source: MapMan bin assignment (MapMan store resource 546)

Genes assigned to this bin (3):
- aur62004132-ra
- aur62023913-ra
- aur62038333-ra

MapMan bin: Solute transport > primary active transport > V-type ATPase complex > assembly factor (VMA21)
Identifier: 24.1.1.3
Parent bin: Solute transport > primary active transport > V-type ATPase complex
